Amino acid metabolism > glutamate group amino acid biosynthesis > glutamate-derived amino acids > arginine > carbamoyl phosphate synthetase heterodimer > small subunit
Lotus japonicus, MapMan bin assignment (MapMan store resource 543)

Identifier: 4.1.1.2.1.2
Parent bin: Amino acid metabolism > glutamate group amino acid biosynthesis > glutamate-derived amino acids > arginine > carbamoyl phosphate synthetase heterodimer

Genes assigned to this bin (1):
- lotjagi1g1v0315900
